MapMan bin: Lipid metabolism > glycerolipid biosynthesis > diacylglycerol > phosphatidate phosphatase (LPP-gamma)
Species: Eragrostis curvula
Database: MapMan bin assignment (PLAZA 5.0)
Identifier: 5.2.2.3
Parent bin: Lipid metabolism > glycerolipid biosynthesis > diacylglycerol

Genes assigned to this bin (1):
- EJB05_07048
